Pgm1
Organism: Mus musculus (translated from human by orthology)
Identifier: Q9D0F9
Protein name: Phosphoglucomutase-1

Regulation collected from pathway and interaction resources:
1. Phosphorylation at Thr467 by Pkn1 [SIGNOR; PMID 15378030]; Pak1 [SIGNOR; PMID 15378030]